# Biosynthesis of various plant secondary metabolites - Candidatus Nitrosomarinus catalinensis
KEGG pathway nct00999
Organism: Candidatus Nitrosomarinus catalinensis (Prokaryotes > Archaea > Nitrososphaerota > Nitrosomarinus)
Derived from the reference map by orthology, which does not show that the pathway is active here.
Class: Metabolism > Biosynthesis of other secondary metabolites

[Reactions]
L-Methionine => S-Adenosyl-L-methionine. Orthophosphate + Diphosphate + S-Adenosyl-L-methionine <=> ATP + L-Methionine + H2O (R00177, EC 2.5.1.6). Catalysed by S-adenosylmethionine synthetase: NMSP_0089.
